EMBL GEMs Zobellia uliginosa MAR 2009 138: Tyrosine, Tryptophan, and Phenylalanine Metabolism
Organism: Zobellia uliginosa MAR 2009 138
19 reactions and 22 genes.
The model file names no subsystems; reactions are grouped by the subsystem or pathway that their identifiers have in BiGG, VMH, KEGG or MetaCyc, so a group may be only a fragment of its pathway.

reaction | equation | compartment | EC | gene rule | PMID
3-deoxy-D-arabino-heptulosonate 7-phosphate synthetase | D-Erythrose 4-phosphate + H2O + Phosphoenolpyruvate -> 2-Dehydro-3-deoxy-D-arabino-heptonate 7-phosphate + Phosphate | cytosol | 2.5.1.54 | WP_038235196.1 | -
3-dehydroquinate synthase | 2-Dehydro-3-deoxy-D-arabino-heptonate 7-phosphate -> 3-Dehydroquinate + Phosphate | cytosol | 4.2.3.4 | WP_038232685.1 or WP_038234582.1 | -
3-dehydroquinate dehydratase, irreversible | 3-Dehydroquinate -> 3-Dehydroshikimate + H2O | cytosol | 4.2.1.10 | WP_038234648.1 | -
Shikimate dehydrogenase | 3-Dehydroshikimate + H+ + Nicotinamide adenine dinucleotide phosphate - reduced <-> Nicotinamide adenine dinucleotide phosphate + Shikimate | cytosol | 1.1.1.282 | WP_038233853.1 | -
Shikimate kinase | ATP + Shikimate -> ADP + H+ + Shikimate 5-phosphate | cytosol | 2.7.1.71 | WP_038240466.1 | -
3-phosphoshikimate 1-carboxyvinyltransferase | Phosphoenolpyruvate + Shikimate 5-phosphate <-> 5-O-(1-Carboxyvinyl)-3-phosphoshikimate + Phosphate | cytosol | 2.5.1.19 | WP_038239939.1 | -
Chorismate synthase | 5-O-(1-Carboxyvinyl)-3-phosphoshikimate -> Chorismate + Phosphate | cytosol | 4.2.3.5 | WP_038233041.1 | -
Anthranilate synthase | Chorismate + L-Glutamine -> Anthranilate + L-Glutamate + H+ + Pyruvate | cytosol | 4.1.3.27 | WP_038234899.1 or WP_038234903.1 or (WP_038234899.1 and WP_038234901.1) | -
Anthranilate phosphoribosyltransferase | Anthranilate + 5-Phospho-alpha-D-ribose 1-diphosphate -> Diphosphate + N-(5-Phospho-D-ribosyl)anthranilate | cytosol | 2.4.2.18 | WP_038234899.1 or WP_038234903.1 | -
Phosphoribosylanthranilate isomerase (irreversible) | N-(5-Phospho-D-ribosyl)anthranilate -> 1-(2-Carboxyphenylamino)-1-deoxy-D-ribulose 5-phosphate | cytosol | 5.3.1.24 | WP_038239894.1 | -
Indole-3-glycerol-phosphate synthase | 1-(2-Carboxyphenylamino)-1-deoxy-D-ribulose 5-phosphate + H+ -> C'-(3-Indolyl)-glycerol 3-phosphate + CO2 + H2O | cytosol | 4.1.1.48 | WP_038234905.1 or WP_038239894.1 | -
Tryptophan synthase (indoleglycerol phosphate) | C'-(3-Indolyl)-glycerol 3-phosphate + L-Serine -> Glyceraldehyde 3-phosphate + H2O + L-Tryptophan | cytosol | 4.2.1.20 | WP_038234909.1 or (WP_038234907.1 and WP_038234909.1) | -
Tryptophan synthase (indoleglycerol phosphate) | C'-(3-Indolyl)-glycerol 3-phosphate -> Glyceraldehyde 3-phosphate + Indole | cytosol | 4.2.1.20 | WP_038234909.1 | -
Tryptophan synthase (indole) | Indole + L-Serine -> H2O + L-Tryptophan | cytosol | 4.2.1.20 | WP_038234907.1 | -
Phenylalanine transaminase | 2-Oxoglutarate + L-Phenylalanine <-> L-Glutamate + Phenylpyruvate | cytosol | 2.6.1.9 | WP_038234957.1 or WP_038235069.1 or WP_038235198.1 or WP_038236942.1 or WP_038238813.1 | -
Tyrosine transaminase | 2-Oxoglutarate + L-Tyrosine <-> 3-(4-Hydroxyphenyl)pyruvate + L-Glutamate | cytosol | 2.6.1.1, 2.6.1.5, 2.6.1.57 | WP_038234957.1 or WP_038235069.1 or WP_038235198.1 or WP_038236942.1 or WP_038238813.1 | -
Chorismate mutase | Chorismate -> Prephenate | cytosol | 5.4.99.5 | WP_038235196.1 or WP_038235199.1 | -
Prephenate dehydrogenase | Nicotinamide adenine dinucleotide + Prephenate -> 3-(4-Hydroxyphenyl)pyruvate + CO2 + Nicotinamide adenine dinucleotide - reduced | cytosol | 1.3.1.12 | WP_038235197.1 | -
Prephenate dehydratase | H+ + Prephenate -> CO2 + H2O + Phenylpyruvate | cytosol | 4.2.1.91 | WP_038235199.1 | -

Genes: WP_038234899.1, WP_038234903.1, WP_038234901.1, WP_038235196.1, WP_038235199.1, WP_038233041.1, WP_038232685.1, WP_038234582.1, WP_038234648.1, WP_038234905.1, WP_038239894.1, WP_038234957.1, WP_038235069.1, WP_038235198.1, WP_038236942.1, WP_038238813.1, WP_038235197.1, WP_038239939.1, WP_038233853.1, WP_038240466.1, WP_038234909.1, WP_038234907.1